Glycolysis in Calothrix parasitica NIES-267

Class: Carbohydrate degradation. Proteins placed by automatic annotation (unreviewed entries).

Sub-pathway: D-glyceraldehyde 3-phosphate and glycerone phosphate from D-glucose
Step 2 of 4: glucose-6-phosphate isomerase (EC 5.3.1.9). Genes: pgi (NIES267_44400, A0A1Z4LUL9)
  alpha-D-glucose 6-phosphate = beta-D-fructose 6-phosphate [RHEA:11816]
Step 4 of 4: fructose-bisphosphate aldolase (EC 4.1.2.13). Genes: NIES267_59710 (A0A1Z4LZ14)
  beta-D-fructose 1,6-bisphosphate = D-glyceraldehyde 3-phosphate + dihydroxyacetone phosphate [RHEA:14729]

Sub-pathway: D-glyceraldehyde 3-phosphate from glycerone phosphate
Step 1 of 1: triose-phosphate isomerase (EC 5.3.1.1). Genes: tpiA (NIES267_31750, A0A1Z4LR72)
  D-glyceraldehyde 3-phosphate = dihydroxyacetone phosphate [RHEA:18585]

Sub-pathway: pyruvate from D-glyceraldehyde 3-phosphate
Step 2 of 5: phosphoglycerate kinase (EC 2.7.2.3). Genes: pgk (NIES267_17880, A0A1Z4LM94)
  (2R)-3-phosphoglycerate + ATP = (2R)-3-phospho-glyceroyl phosphate + ADP [RHEA:14801]
Step 3 of 5: phosphoglycerate mutase (2,3-diphosphoglycerate-dependent) (EC 5.4.2.11); phosphoglycerate mutase (2,3-diphosphoglycerate-independent) (EC 5.4.2.12). Genes: gpmI (NIES267_29020, A0A1Z4LQB8)
  (2R)-2-phosphoglycerate = (2R)-3-phosphoglycerate [RHEA:15901]
Step 4 of 5: phosphopyruvate hydratase (EC 4.2.1.11). Genes: eno (NIES267_43920, A0A1Z4LUN7)
  (2R)-2-phosphoglycerate = phosphoenolpyruvate + H2O [RHEA:10164]
Step 5 of 5: pyruvate kinase (EC 2.7.1.40). Genes: NIES267_04930 (A0A1Z4LIW1), NIES267_37180 (A0A1Z4LSL6)
  pyruvate + ATP = phosphoenolpyruvate + ADP + H(+) [RHEA:18157]
